Organism: Paenibacillus glucanolyticus. Proteins placed by automatic annotation (unreviewed entries).

Sub-pathway: sulfite from sulfate
Step 1 of 3: sulfate adenylyltransferase (EC 2.7.7.4). Genes: sat (AWU65_06525, A0A163HPE3)
  sulfate + ATP + H(+) = adenosine 5'-phosphosulfate + diphosphate [RHEA:18133]

Sub-pathway: hydrogen sulfide from sulfite (NADPH route)
Step 1 of 1: assimilatory sulfite reductase (NADPH) (EC 1.8.1.2). Genes: cysI (AWU65_00415, A0A163DBX3)
  hydrogen sulfide + 3 NADP(+) + 3 H2O = sulfite + 3 NADPH + 4 H(+) [RHEA:13801]

Pathway: hydrogen sulfide biosynthesis (sulfur metabolism) in Paenibacillus glucanolyticus.
